Organism: Vanilla planifolia
Source: MapMan bin assignment (PLAZA 5.0)

Genes assigned to this bin (1):
- HPP92_008960

MapMan bin: Cellular respiration > oxidative phosphorylation > NADH dehydrogenase complex > non-core modules > alpha subcomplex > component NDUFA13
Identifier: 2.4.1.4.1.10
Parent bin: Cellular respiration > oxidative phosphorylation > NADH dehydrogenase complex > non-core modules > alpha subcomplex
